Glycerol degradation via glycerol kinase pathway in Lacticaseibacillus sharpeae JCM 1186 = DSM 20505

Class: Polyol metabolism. Proteins placed by automatic annotation (unreviewed entries).

Sub-pathway: sn-glycerol 3-phosphate from glycerol
Step 1 of 1: glycerol kinase (EC 2.7.1.30). Genes: glpK (FC18_GL000339, A0A0R1ZN37)
  glycerol + ATP = sn-glycerol 3-phosphate + ADP + H(+) [RHEA:21644]
